A KEGG organism pathway
Organism: Tsukamurella tyrosinosolvens (Prokaryotes > Bacteria > Actinomycetota > Tsukamurella)
Derived from the reference map by orthology, which does not show that the pathway is active here.

Genes
- ASU32_16965: hypothetical protein [K01448; EC 3.5.1.28]
- ASU32_22650: N-acetylmuramoyl-L-alanine amidase [K01448; EC 3.5.1.28]
- ASU32_24020: N-acetylmuramoyl-L-alanine amidase [K01448; EC 3.5.1.28]
- ASU32_17730: hypothetical protein [K04771; EC 3.4.21.107]
- ASU32_00110: peptidylprolyl isomerase [K03767; EC 5.2.1.8]

The pathway described above: Cationic antimicrobial peptide (CAMP) resistance - Tsukamurella tyrosinosolvens
KEGG pathway tsm01503
Class: Human Diseases > Drug resistance: antimicrobial
